Organism: Chitinophaga ginsengisegetis. Proteins placed by automatic annotation (unreviewed entries).

Sub-pathway: GDP-L-fucose from GDP-alpha-D-mannose
Step 2 of 2: GDP-L-fucose synthase (EC 1.1.1.271). Genes: fcl (SAMN05660461_2991, A0A1T5NX26), fcl (SAMN05660461_3856, A0A1T5P520)
  GDP-beta-L-fucose + NADP(+) = GDP-4-dehydro-alpha-D-rhamnose + NADPH + H(+) [RHEA:18885]

Pathway: GDP-L-fucose biosynthesis via de novo pathway (nucleotide-sugar biosynthesis) in Chitinophaga ginsengisegetis.
